A KEGG organism pathway
Organism: Myotis davidii (David's myotis) (Eukaryotes > Animals > Mammals > Chiroptera)
Derived from the reference map by orthology, which does not show that the pathway is active here.

[Interactions and regulation (reference wiring, genes placed by orthology)]
- KL inhibits INSR and IRS1/IRS2/IRS4.
- INSR activates IRS1/IRS2/IRS4.
- IRS1/IRS2/IRS4 activates PIK3CA group (PIK3CA, PIK3CB, PIK3CD, PIK3R1, PIK3R3, PIK3R2).
- PIK3CA group activates Phosphatidylinositol-3,4,5-trisphosphate.
- Phosphatidylinositol-3,4,5-trisphosphate activates AKT3/AKT2.
- AKT3/AKT2 activates ADCY1 group (ADCY1, ADCY2, ADCY3, ADCY4, ADCY5, ADCY6, ADCY7, ADCY8, ADCY9).
- AKT3/AKT2 activates MTOR/RPTOR/AKT1S1 by phosphorylation.
- AKT3/AKT2 inhibits the complex of TSC2 + TSC1.
- AKT3/AKT2 inhibits FOXO1/FOXO3 by phosphorylation.
- ADCY1 group activates 3',5'-Cyclic AMP.
- 3',5'-Cyclic AMP activates PRKACA/PRKACB/102759840 [PKA].
- PRKACA/PRKACB/102759840 [PKA] inhibits FOXO1/FOXO3 by phosphorylation.
- PRKACA/PRKACB/102759840 [PKA] induces expression of EHMT1/EHMT2.
- FOXO1/FOXO3 induces expression of SOD2, CAT and ATG5.
- The complex of TSC2 + TSC1 inhibits RHEB.
- RHEB activates MTOR/RPTOR/AKT1S1.
- MTOR/RPTOR/AKT1S1 activates RPS6KB2/RPS6KB1 by phosphorylation.
- MTOR/RPTOR/AKT1S1 inhibits the complex of ULK1 + RB1CC1 + ATG13 + ATG101 and EIF4EBP1 by phosphorylation.
- EIF4EBP1 inhibits EIF4E/EIF4E1B/EIF4E2.
- INS activates INSR.
- IGF1 activates IGF1R.
- IGF1R activates HRAS/KRAS/NRAS.
- HRAS/KRAS/NRAS activates PIK3CA group.
- KL inhibits IGF1R.
- Sirolimus activates MTOR/RPTOR/AKT1S1.
- ADIPOQ activates ADIPOR1/ADIPOR2/102768354 [ADIPOR].
- ADIPOR1/ADIPOR2/102768354 [ADIPOR] activates APPL1.
- APPL1 activates Calcium cation.
- Calcium cation activates CAMKK2.
- CAMKK2 activates PRKAA1 group (PRKAA1, PRKAA2, PRKAB2, PRKAB1, PRKAG2, PRKAG3, PRKAG1) and CAMK4 by phosphorylation.
- PRKAA1 group activates the complex of TSC2 + TSC1 by phosphorylation.
- PRKAA1 group activates NAD+.
- PRKAA1 group inhibits MTOR/RPTOR/AKT1S1.
- PRKAA1 group activates FOXO1/FOXO3.
- NAD+ activates SIRT1.
- SIRT1 activates PPARGC1A and FOXO1/FOXO3.
- SIRT1 inhibits BAX, TP53, NFKB1/RELA and PPARG.
- CAMK4 indirectly induces expression of PPARGC1A.
- Metformin indirectly activates PRKAA1 group.
- Metformin indirectly inhibits MTOR/RPTOR/AKT1S1.
- AMP indirectly activates STK11.
- STK11 activates PRKAA1 group by phosphorylation.
- TP53 induces expression of SESN1/SESN3/SESN2.
- SESN1/SESN3/SESN2 activates PRKAA1 group.
- Resveratrol indirectly activates SIRT1.

[Genes]
- PIK3CA (102758951): phosphatidylinositol-4,5-bisphosphate 3-kinase catalytic subunit alpha [K00922; EC 2.7.1.153]
- PIK3CB (102764343): phosphatidylinositol-4,5-bisphosphate 3-kinase catalytic subunit beta [K00922; EC 2.7.1.153]
- PIK3CD (102766356): phosphatidylinositol-4,5-bisphosphate 3-kinase catalytic subunit delta [K00922; EC 2.7.1.153]
- BAX (102761803): BCL2 associated X, apoptosis regulator [K02159]
- NFKB1 (102770715): nuclear factor kappa B subunit 1 [K02580]
- PIK3R1 (102753036): phosphoinositide-3-kinase regulatory subunit 1 [K02649]
- PIK3R3 (102760468): phosphoinositide-3-kinase regulatory subunit 3 [K02649]
- PIK3R2 (102763670): phosphoinositide-3-kinase regulatory subunit 2 [K02649]
- HRAS (102762537): HRas proto-oncogene, GTPase [K02833]
- EIF4E (102758589): eukaryotic translation initiation factor 4E [K03259]
- EIF4E1B (102765396): eukaryotic translation initiation factor 4E family member 1B [K03259]
- EIF4E2 (102766511): eukaryotic translation initiation factor 4E family member 2 [K03259]
- CAT (102769660): catalase [K03781; EC 1.11.1.6]
- 102759840: cGMP-dependent protein kinase 1 [K04345; EC 2.7.11.11]
- PRKACA (102772218): protein kinase cAMP-activated catalytic subunit alpha [K04345; EC 2.7.11.11]
- PRKACB (102773780): protein kinase cAMP-activated catalytic subunit beta [K04345; EC 2.7.11.11]
- ATF4 (102763654): activating transcription factor 4 [K04374]
- ATF2 (102761389): activating transcription factor 2 [K04450]
- TP53 (102759012): tumor protein p53 [K04451]
- AKT3 (102772266): AKT serine/threonine kinase 3 [K04456; EC 2.7.11.1]
- AKT2 (102773065): AKT serine/threonine kinase 2 [K04456; EC 2.7.11.1]
- INS (102753598): insulin [K04526]
- INSR (102766590): insulin receptor [K04527; EC 2.7.10.1]
- SOD2 (102755719): superoxide dismutase 2 [K04564; EC 1.15.1.1]
- RPS6KB2 (102763828): ribosomal protein S6 kinase B2 [K04688; EC 2.7.11.1]
- RPS6KB1 (102775361): ribosomal protein S6 kinase B1 [K04688; EC 2.7.11.1]
- RELA (102770704): RELA proto-oncogene, NF-kB subunit [K04735]
- IGF1R (102770795): insulin like growth factor 1 receptor [K05087; EC 2.7.10.1]
- IGF1 (102752580): insulin like growth factor 1 [K05459]
- CAMK4 (102761359): calcium/calmodulin dependent protein kinase IV [K05869; EC 2.7.11.17]
- CREB1 (102754892): cAMP responsive element binding protein 1 [K05870]
- IRS2 (102753060): insulin receptor substrate 2 [K07187]
- PRKAA1 (102759339): protein kinase AMP-activated catalytic subunit alpha 1 [K07198; EC 2.7.11.31]
- PRKAA2 (102774877): protein kinase AMP-activated catalytic subunit alpha 2 [K07198; EC 2.7.11.31]
- PRKAB2 (102766305): protein kinase AMP-activated non-catalytic subunit beta 2 [K07199]
- PRKAB1 (102768765): protein kinase AMP-activated non-catalytic subunit beta 1 [K07199]
- PRKAG2 (102759388): protein kinase AMP-activated non-catalytic subunit gamma 2 [K07200]
- PRKAG3 (102761682): protein kinase AMP-activated non-catalytic subunit gamma 3 [K07200]
- PRKAG1 (102762694): protein kinase AMP-activated non-catalytic subunit gamma 1 [K07200]
- FOXO1 (102766094): forkhead box O1 [K07201]
- PPARGC1A (102770595): PPARG coactivator 1 alpha [K07202]
- MTOR (102766933): mechanistic target of rapamycin [K07203; EC 2.7.11.1]
- RPTOR (102754661): regulatory associated protein of MTOR complex 1 [K07204]
- EIF4EBP1 (102758662): eukaryotic translation initiation factor 4E binding protein 1 [K07205]
- TSC1 (102752713): tuberous sclerosis 1 [K07206]
- TSC2 (102770093): tuberous sclerosis 2 [K07207]
- RHEB (102758475): Ras homolog enriched in brain [K07208]
- ADIPOQ (102753417): adiponectin, C1Q and collagen domain containing [K07296]
- ADIPOR1 (102756180): adiponectin receptor 1 [K07297]
- 102768354: adiponectin receptor [K07297]
- ADIPOR2 (102773758): adiponectin receptor 2 [K07297]
- STK11 (102767396): serine/threonine kinase 11 [K07298; EC 2.7.11.1]
- CAMKK2 (102752773): calcium/calmodulin dependent protein kinase kinase 2 [K07359; EC 2.7.11.17]
- KRAS (102762284): KRAS proto-oncogene, GTPase [K07827]
- NRAS (102761492): neuroblastoma RAS viral oncogene homolog [K07828]
- ADCY1 (102759978): adenylate cyclase 1 [K08041; EC 4.6.1.1]
- ADCY2 (102774384): adenylate cyclase 2 [K08042; EC 4.6.1.1]
- ADCY3 (102757252): adenylate cyclase 3 [K08043; EC 4.6.1.1]
- ADCY4 (102762536): adenylate cyclase 4 [K08044; EC 4.6.1.1]
- ADCY5 (102760678): adenylate cyclase 5 [K08045; EC 4.6.1.1]
- ADCY6 (102766123): adenylate cyclase 6 [K08046; EC 4.6.1.1]
- ADCY7 (102764043): adenylate cyclase 7 [K08047; EC 4.6.1.1]
- ADCY8 (102765722): adenylate cyclase 8 [K08048; EC 4.6.1.1]
- ADCY9 (102760324): adenylate cyclase 9 [K08049; EC 4.6.1.1]
- ATG13 (102774319): autophagy related 13 [K08331]
- ATG5 (102766143): autophagy related 5 [K08339]
- PPARG (102771129): peroxisome proliferator activated receptor gamma [K08530]
- APPL1 (102773012): adaptor protein, phosphotyrosine interacting with PH domain and leucine zipper 1 [K08733]
- CREB5 (102769297): cAMP responsive element binding protein 5 [K09047]
- CREB3 (102762431): cAMP responsive element binding protein 3 [K09048]
- CREB3L3 (102764297): cAMP responsive element binding protein 3 like 3 [K09048]
- CREB3L1 (102768092): cAMP responsive element binding protein 3 like 1 [K09048]
- CREB3L4 (102772259): cAMP responsive element binding protein 3 like 4 [K09048]
- CREB3L2 (102773515): cAMP responsive element binding protein 3 like 2 [K09048]
- ATF6B (102767346): activating transcription factor 6 beta [K09049]
- FOXO3 (102751393): forkhead box O3 [K09408]
- SESN1 (102762515): sestrin 1/3 [K10141]
- SESN3 (102768068): sestrin 1/3 [K10141]
- SIRT1 (102756748): sirtuin 1 [K11411; EC 2.3.1.286]
- EHMT1 (102756540): [histone H3]-lysine9 N-trimethyltransferase EHMT [K11420; EC 2.1.1.355]
- EHMT2 (102773857): [histone H3]-lysine9 N-trimethyltransferase EHMT [K11420; EC 2.1.1.355]
- KL (102761823): klotho [K14756; EC 3.2.1.31]
- IRS1 (102752666): insulin receptor substrate 1 [K16172]
- AKT1S1 (102758931): AKT1 substrate 1 [K16184]
- IRS4 (102753243): insulin receptor substrate 4 [K17446]
- RB1CC1 (102754439): RB1 inducible coiled-coil 1 [K17589]
- ATG101 (102764222): autophagy related 101 [K19730]
- SESN2 (102773418): sestrin 2 [K20394]
- ULK1 (102767979): unc-51 like autophagy activating kinase 1 [K21357; EC 2.7.11.1]

The pathway described above: Longevity regulating pathway - Myotis davidii (David's myotis)
KEGG pathway myd04211
Class: Organismal Systems > Aging

Regulation of longevity depends on genetic and environmental factors. Caloric restriction (CR), that is limiting food intake, is recognized in mammals as the best characterized and most reproducible strategy for extending lifespan. Four pathways have been implicated in mediating the CR effect. These are the insulin like growth factor (IGF-1)/insulin signaling pathway, the sirtuin pathway, the adenosine monophosphate (AMP) activated protein kinase (AMPK) pathway and the target of rapamycin (TOR) pathway. The collective response of these pathways to CR is believed to promote cellular fitness and ultimately longevity via activation of autophagy, stress defense mechanisms, and survival pathways while attenuating proinflammatory mediators and cellular growth. Furthermore, there is evidence supporting that life span extension can be achieved with pharmacologic agents that mimic the effects of caloric restriction, such as rapamycin, via mTOR signaling blockade, resveratrol, by activating SIRT1 activity, and metformin, which seems to be a robust stimulator of AMPK activity. As an aging suppressor, Klotho is an important molecule in aging processes and its overexpression results in longevity.
